Starch and sucrose metabolism in unclassified Fusobacterium (metagenomic species pangenome msp_1838)
Subsystem of Gut microbiome atlas model msp_1838, a genome-scale metabolic model of unclassified Fusobacterium (metagenomic species pangenome msp_1838). It holds 13 reactions.
The model file names no subsystems; reactions are grouped by the subsystem or pathway that their identifiers have in BiGG, VMH, KEGG or MetaCyc, so a group may be only a fragment of its pathway.

1. alpha-D-Glucoside glucohydrolase (rxn00022), EC 3.2.1.20
   H2O + Maltose → 2 D-Glucose  (cytosol)

2. Amylomaltase (maltotriose) (rxn08126), EC 2.4.1.25
   Maltose + Amylotriose ⇌ D-Glucose + Maltotetraose  (cytosol)

3. Amylomaltase (maltotetraose) (rxn08127), EC 2.4.1.25
   Maltose + Maltotetraose ⇌ D-Glucose + Maltopentaose  (cytosol)

4. Amylomaltase (maltopentaose) (rxn08128), EC 2.4.1.25
   Maltose + Maltopentaose ⇌ D-Glucose + Maltohexaose  (cytosol)

5. beta-D-Glucose 1-phosphate 1,6-phosphomutase (rxn01967), EC 5.4.2.6
   beta-D-Glucose 1-phosphate ⇌ beta-D-Glucose 6-phosphate  (cytosol)

6. Protein-N(pai)-phosphohistidine:sugar N(pai)-phosphotransferase (rxn05899), EC 2.7.1.69
   H+ + Sucrose + Protein N-pros-phosphohistidine → 6-Phosphosucrose + Protein histidine  (cytosol)

7. Sucrose 6-phosphate fructohydrolase (rxn02760), EC 3.2.1.26
   H2O + 6-Phosphosucrose → D-glucose-6-phosphate + D-Fructose  (cytosol)

8. Dextrin 6-alpha-D-glucanohydrolase (rxn06094), EC 3.2.1.33
   H2O + Starch → D-Glucose + Amylose  (cytosol)

9. 1,4-alpha-D-Glucan:orthophosphate alpha-D-glucosyltransferase (rxn06096), EC 2.4.1.1
   Phosphate + H+ + Starch ⇌ Glucose-1-phosphate + Amylose  (cytosol)

10. ATP:alpha-D-glucose-1-phosphate adenyltransferase (rxn00695), EC 2.7.7.27
   ATP + Glucose-1-phosphate ⇌ PPi + ADPglucose  (cytosol)

11. Protein-N(pai)-phosphohistidine:sugar N(pai)-phosphotransferase (rxn06592), EC 2.7.1.69
   H+ + Maltose + Protein N-pros-phosphohistidine → maltose-6-phosphate + Protein histidine  (cytosol)

12. rxn11965, EC 2.7.1.69
   H+ + TRHL + Protein N-pros-phosphohistidine → Trehalose 6-phosphate + Protein histidine  (cytosol)

13. alpha,alpha-Trehalose-6-phosphate phosphoglucohydrolase (rxn00606), EC 3.2.1.122, 3.2.1.93
   H2O + Trehalose 6-phosphate → D-Glucose + D-glucose-6-phosphate  (cytosol)